Sphingolipid metabolism in unclassified Bacteroides (metagenomic species pangenome msp_0485)
Subsystem of Gut microbiome atlas model msp_0485, a genome-scale metabolic model of unclassified Bacteroides (metagenomic species pangenome msp_0485). It holds 5 reactions.
The model file names no subsystems; reactions are grouped by the subsystem or pathway that their identifiers have in BiGG, VMH, KEGG or MetaCyc, so a group may be only a fragment of its pathway.

reaction | equation | compartment | EC | gene rule | PMID
beta-D-Galactosyl-1,4-beta-D-glucosylceramide galactohydrolase | H2O + LacCer → beta D-Galactose + Glucocerebroside | cytosol | 3.2.1.23 | - | -
D-Glucosyl-N-acylsphingosine glucohydrolase | H2O + Glucocerebroside → D-Glucose + Ceramide | cytosol | 3.2.1.45 | - | -
Sulfatide sulfohydrolase | H2O + Sulfatide → Sulfate + H+ + Cerebroside | cytosol | 3.1.6.1, 3.1.6.8 | - | -
beta-D-Galactosyl-1,4-beta-D-glucosylceramide galactohydrolase | H2O + LacCer → Galactose + Glucocerebroside | cytosol | 3.2.1.23 | - | -
Digalactosylceramide galactohydrolase | H2O + Digalactosylceramide → Galactose + Cerebroside | cytosol | 3.2.1.22 | - | -